Heme biosynthesis in Yersinia pestis CO92

Genome GCF_000009065.1 (Gammaproteobacteria); 13 of 14 orthologous groups present.

- GlnS, Glutamyl-tRNA synthetase (COG0008; EC 6.1.1.17): YPO_RS14130 (WP_002210354.1, 555 aa), YPO_RS15900 (WP_002222185.1, 471 aa), YPO_RS17960 (WP_002228220.1, 321 aa)
  tRNA(Glu) + L-glutamate + ATP = L-glutamyl-tRNA(Glu) + AMP + diphosphate
- HemA, Glutamyl-tRNA reductase (COG0373; EC 1.2.1.70): YPO_RS11075 (WP_002211237.1, 420 aa)
  (S)-4-amino-5-oxopentanoate + tRNA(Glu) + NADP(+) = L-glutamyl-tRNA(Glu) + NADPH + H(+)
- HemL, Glutamate-1-semialdehyde aminotransferase (COG0001; EC 5.4.3.8): YPO_RS17915 (WP_002209362.1, 426 aa)
  (S)-4-amino-5-oxopentanoate = 5-aminolevulinate
- HemB, Delta-aminolevulinic acid dehydratase (porphobilinogen synthase) (COG0113; EC 4.2.1.24): YPO_RS19935 (WP_002211541.1, 340 aa)
  2 5-aminolevulinate = porphobilinogen + 2 H2O + H(+)
- HemC, Porphobilinogen deaminase (COG0181; EC 2.5.1.61): YPO_RS20335 (WP_002211465.1, 313 aa)
  4 porphobilinogen + H2O = hydroxymethylbilane + 4 NH4(+)
- HemD, Uroporphyrinogen-III synthase (COG1587; EC 4.2.1.75): YPO_RS20340 (WP_002211464.1, 249 aa)
  hydroxymethylbilane = uroporphyrinogen III + H2O
- HemE, Uroporphyrinogen-III decarboxylase (COG0407; EC 4.1.1.37): YPO_RS19700 (WP_002210686.1, 355 aa)
  uroporphyrinogen III + 4 H(+) = coproporphyrinogen III + 4 CO2
- HemF, Coproporphyrinogen III oxidase, oxygen-dependent (COG0408; EC 1.3.3.3): YPO_RS16135 (WP_002208526.1, 309 aa)
  coproporphyrinogen III + O2 + 2 H(+) = protoporphyrinogen IX + 2 CO2 + 2 H2O
- HemN, Coproporphyrinogen III oxidase, SAM-dependent (COG0635; EC 1.3.98.3): YPO_RS01140 (WP_002213155.1, 457 aa), YPO_RS02450 (WP_002209066.1, 437 aa), YPO_RS05670 (WP_002209987.1, 376 aa)
  coproporphyrinogen III + 2 S-adenosyl-L-methionine = protoporphyrinogen IX + 2 5'-deoxyadenosine + 2 L-methionine + 2 CO2
- FldA, Protoporphyrinogen IX dehydrogenase (menaquionone) (COG0716; EC 1.3.5.3): YPO_RS01005 (WP_002212258.1, 146 aa), YPO_RS05395 (WP_002209934.1, 172 aa), YPO_RS06140 (WP_002212126.1, 149 aa), YPO_RS11010 (WP_002211251.1, 221 aa), YPO_RS14150 (WP_002215386.1, 175 aa)
  protoporphyrinogen IX + 3 a quinone = protoporphyrin IX + 3 a quinol
- HemY, Protoporphyrinogen IX oxidase (COG1232; EC 1.3.3.4): YPO_RS16495 (WP_002208594.1, 427 aa)
  protoporphyrinogen IX + 3 O2 = protoporphyrin IX + 3 H2O2
- HemH, Protoheme ferro-lyase (ferrochelatase) (COG0276; EC 4.99.1.1): YPO_RS16525 (WP_002208599.1, 320 aa)
- CysG2, Siroheme synthase (precorrin-2 oxidase/ferrochelatase domain) (COG1648; EC 1.3.1.76): YPO_RS01800 (WP_002208890.1, 470 aa), YPO_RS17790 (WP_002209385.1, 472 aa)
  precorrin-2 + NAD(+) = sirohydrochlorin + NADH + 2 H(+)
Not found in this genome: HemJ (COG1981)
